# Fructose and mannose metabolism - Aureococcus anophagefferens
KEGG pathway aaf00051
Organism: Aureococcus anophagefferens (Eukaryotes > Protists > Stramenopiles > Pelagophytes)
Derived from the reference map by orthology, which does not show that the pathway is active here.
Class: Metabolism > Carbohydrate metabolism

GDP-L-Fuc biosynthesis, GDP-Man => GDP-L-Fuc (module M01016, complete in this genome)
Step 1: GDP-mannose => GDP-4-dehydro-6-deoxy-D-mannose. GDP-mannose <=> GDP-4-dehydro-6-deoxy-D-mannose + H2O (R00888, EC 4.2.1.47). Catalysed by GDPmannose 4,6-dehydratase: AURANDRAFT_23507, AURANDRAFT_33270.
Step 2: GDP-4-dehydro-6-deoxy-D-mannose => GDP-L-fucose. GDP-L-fucose + NADP+ <=> GDP-4-dehydro-6-deoxy-D-mannose + NADPH + H+ (R05692, EC 1.1.1.271). Catalysed by GDP-L-fucose synthase: AURANDRAFT_53743.

GDP-Man biosynthesis, Fru-6P => GDP-Man (module M01000, partly present)
Step 1: D-Fructose 6-phosphate <=> D-Mannose 6-phosphate. D-Mannose 6-phosphate <=> D-Fructose 6-phosphate (R00772, EC 5.3.1.8). Catalysed by mannose-6-phosphate isomerase: AURANDRAFT_25430, AURANDRAFT_2565.
Step 2: D-Mannose 6-phosphate <=> D-Mannose 1-phosphate (R01818, EC 5.4.2.8). Catalysed by phosphomannomutase: AURANDRAFT_29117.
Step 3: D-Mannose 1-phosphate => GDP-mannose. Reaction R00885. No gene is listed for this step.

Further reactions
  D-Fructose => D-Fructose 6-phosphate. ATP + D-Fructose <=> ADP + D-Fructose 6-phosphate (R00760, EC 2.7.1.4). Catalysed by fructokinase: AURANDRAFT_69748.
  D-Fructose 6-phosphate => D-Fructose 1,6-bisphosphate. ATP + D-Fructose 6-phosphate <=> ADP + D-Fructose 1,6-bisphosphate (R00756, EC 2.7.1.11). Catalysed by 6-phosphofructokinase 1: AURANDRAFT_2057, AURANDRAFT_2184, AURANDRAFT_31362.
  D-Fructose 1,6-bisphosphate => D-Fructose 6-phosphate. D-Fructose 1,6-bisphosphate + H2O <=> D-Fructose 6-phosphate + Orthophosphate (R00762, EC 3.1.3.11). Catalysed by fructose-1,6-bisphosphatase I: XBP2 (AURANDRAFT_28857), XBP3 (AURANDRAFT_31061), XPB1 (AURANDRAFT_77759).
  D-Fructose 6-phosphate <=> D-Fructose 1,6-bisphosphate. Diphosphate + D-Fructose 6-phosphate <=> Orthophosphate + D-Fructose 1,6-bisphosphate (R00764, EC 2.7.1.90). Catalysed by diphosphate-dependent phosphofructokinase: AURANDRAFT_72648.
  D-Fructose 1,6-bisphosphate <=> D-Glyceraldehyde 3-phosphate. D-Fructose 1,6-bisphosphate <=> Glycerone phosphate + D-Glyceraldehyde 3-phosphate (R01068, EC 4.1.2.13). Catalysed by fructose-bisphosphate aldolase, class I: FBA (AURANDRAFT_22269), FBA2 (AURANDRAFT_59514); fructose-bisphosphate aldolase, class II: FBA3 (AURANDRAFT_59795).
  D-Glyceraldehyde 3-phosphate <=> Glycerone phosphate (R01015, EC 5.3.1.1). Catalysed by triosephosphate isomerase (TIM): TPI4 (AURANDRAFT_59038), TPI6 (AURANDRAFT_70459), TPI5 (AURANDRAFT_72255).
  D-Fructose => D-Fructose 1-phosphate. ATP + D-Fructose <=> ADP + D-Fructose 1-phosphate (R00866, EC 2.7.1.3). Catalysed by ketohexokinase: AURANDRAFT_4866.
  D-Fructose 1-phosphate <=> Glycerone phosphate + D-Glyceraldehyde (R02568, EC 4.1.2.13). Catalysed by fructose-bisphosphate aldolase, class I: FBA, FBA2; fructose-bisphosphate aldolase, class II: FBA3.
  L-Rhamnonate => 2-Dehydro-3-deoxy-L-rhamnonate. L-Rhamnonate <=> 2-Dehydro-3-deoxy-L-rhamnonate + H2O (R03774, EC 4.2.1.90). Catalysed by L-rhamnonate dehydratase: AURANDRAFT_12062, AURANDRAFT_27794.
  L-Fucose => L-Fucono-1,5-lactone. L-Fucose + NAD+ <=> L-Fucono-1,5-lactone + NADH + H+ (R08926, EC 1.1.1.122). Catalysed by D-threo-aldose 1-dehydrogenase: AURANDRAFT_28663.
  L-Fuconate => 2-Dehydro-3-deoxy-L-fuconate. L-Fuconate <=> 2-Dehydro-3-deoxy-L-fuconate + H2O (R03688, EC 4.2.1.68). Catalysed by L-fuconate dehydratase: AURANDRAFT_52527.

Other genes on the map
  AURANDRAFT_71830: hypothetical protein

Modules complete in this genome
  GDP-L-Fuc biosynthesis, GDP-Man => GDP-L-Fuc (M01016)
